Plant polysaccharide degradation in Faecalibacterium prausnitzii A2 165
Subsystem of AGORA2 Faecalibacterium prausnitzii A2 165, a genome-scale metabolic model of Faecalibacterium prausnitzii A2 165, version 2.01. It holds 9 reactions and 3 genes.

1. Inulin degradation by beta-2->1-fructanase (INULINASE)
   29 H2O + Chicory inulin -> 29 D-Fructose + D-glucose  (cytosol)

2. Beta-2-1 fructan degradation, extracellular (KESTOASEe), EC 3.2.1.65
   2 H2O + Kestose (2 fru, 1 glc inulin-type fructo-oligosaccharide) -> 2 D-Fructose + D-glucose  (extracellular space)

3. Beta-2-1 fructan degradation, extracellular (KESTOPTASEe), EC 3.2.1.65
   4 H2O + Kestopentaose (4 fru, 1 glc inulin-type fructo-oligosaccharide) -> 4 D-Fructose + D-glucose  (extracellular space)

4. Beta-2-1 fructan degradation, extracellular (KESTOTTRASEe), EC 3.2.1.65
   3 H2O + Kestotetraose (3 fru, 1 glc inulin-type fructo-oligosaccharide) -> 3 D-Fructose + D-glucose  (extracellular space)

5. Pectin degradation, extracellular (PECTIN_DEGe), EC 3.2.1.15
   390 H2O + H+ + pectins -> 390 D-Galacturonate + 195 methanol  (extracellular space)

6. a-galactosidase (stachyose) (STYSGH), EC 3.2.1.22
   H2O + Stachyose <-> D-Galactose + Raffinose  (cytosol)
   Genes: g.1372.peg.924 or g.1372.peg.1234

7. Raffinose galactohydrolase (RAFGH), EC 3.2.1.22
   H2O + Raffinose -> D-Galactose + Sucrose  (cytosol)
   Genes: g.1372.peg.1234 or g.1372.peg.924

8. raffinose hydrolyzing enzyme (RAFH), EC 3.2.1.26
   H2O + Raffinose -> D-Fructose + Melibiose  (cytosol)
   Genes: g.1372.peg.1467

9. a-galactosidase (melibiose) (GALS3), EC 3.2.1.22
   H2O + Melibiose -> D-Galactose + D-glucose  (cytosol)
   Genes: g.1372.peg.924 or g.1372.peg.1234

Genes: g.1372.peg.924, g.1372.peg.1234, g.1372.peg.1467